A KEGG organism pathway
Organism: Actinomyces slackii (Prokaryotes > Bacteria > Actinomycetota > Actinomyces)
The steps and any description are KEGG's general ones. This genome's genes are matched to them by orthology.

[Reactions]
  UDP-glucose => UDP-glucuronate. UDP-glucose + H2O + 2 NAD+ <=> UDP-glucuronate + 2 NADH + 2 H+ (R00286, EC 1.1.1.22). Catalysed by UDPglucose 6-dehydrogenase: ywqF (NCTC11923_01589), tuaD_1 (NCTC11923_02062).

The pathway described above: Ascorbate and aldarate metabolism - Actinomyces slackii
KEGG pathway asla00053
Class: Metabolism > Carbohydrate metabolism
